CCDC148
Organism: Homo sapiens

Predicted complexes listed under this subunit:
1. TEX9, CCDC148 [hu.MAP3]
2. SCGB1D1, CCDC148 [hu.MAP3]
3. GNMT, CCDC148, LACRT [hu.MAP3]
4. TEX9, CCDC148, NOL4L [hu.MAP3]
5. SCGB2A1, LTF, CCDC148 [hu.MAP2]
6. TEX9, CCDC112, CCDC148 [hu.MAP3]
7. SCGB1D1, CCDC148, MUCL1 [hu.MAP3]
8. SCGB2A1, CCDC148 [hu.MAP, hu.MAP2]
9. SCGB2A1, LTF, LYZ, CCDC148 [hu.MAP2]
10. TEX9, CCDC112, CCDC148, NOL4L [hu.MAP3]
11. SCGB1D1, EPX, CCDC148, OR13C3, MUCL1 [hu.MAP3]
12. SCGB1D1, TMEM176B, CCDC148, OR13C3, MUCL1 [hu.MAP3]
13. GJB5, SCGB1D1, TMEM176B, CCDC148, OR13C3, MUCL1 [hu.MAP3]
14. GOLGA8A, SCGB2A1, GJB5, SCGB1D1, PRR4, HBM, CCDC148, PMEPA1 [hu.MAP3]
15. GOLGA8A, SCGB2A1, GJB5, SCGB1D1, PRR4, HBM, CCDC148, PMEPA1, LACRT [hu.MAP3]
16. GOLGA8A, SCGB2A1, SCGB1D1, LCN1, GNMT, PRR4, HBM, SPATA4, CCDC148, OR13C3, CAPSL, PMEPA1, SNX27, LACRT [hu.MAP3]
17. GOLGA8A, SCGB2A1, GJB3, GJB5, SCGB1D1, LCN1, GNMT, PRR4, TMEM176B, HBM, SPATA4, CCDC148, OR13C3, CAPSL, PMEPA1, OPRPN, LACRT, SLC5A4, SLC2A6 [hu.MAP3]